CTP biosynthesis via salvage pathway in Spiroplasma apis B31

Class: Pyrimidine metabolism. Proteins placed by automatic annotation (unreviewed entries).

Sub-pathway: CTP from cytidine
Step 1 of 3: uridine/cytidine kinase (EC 2.7.1.48). Genes: udk (SAPIS_v1c05360, V5RJU1)
  uridine + ATP = UMP + ADP + H(+) [RHEA:16825]
  cytidine + ATP = CMP + ADP + H(+) [RHEA:24674]
